Riboflavin metabolism - Campylobacter novaezeelandiae
KEGG pathway cnv00740
Organism: Campylobacter novaezeelandiae (Prokaryotes > Bacteria > Campylobacterota > Campylobacter)
The steps and any description are KEGG's general ones. This genome's genes are matched to them by orthology.
Only part of this genome's gene assignments is listed here.
Class: Metabolism > Metabolism of cofactors and vitamins

Riboflavin biosynthesis, plants and bacteria, GTP => riboflavin/FMN/FAD (module M00125, partly present)
1) GTP => 2,5-Diamino-6-(5-phospho-D-ribosylamino)pyrimidin-4(3H)-one. GTP + 4 H2O <=> Formate + 2,5-Diamino-6-(5-phospho-D-ribosylamino)pyrimidin-4(3H)-one + 2 Orthophosphate (R00425, EC 3.5.4.25). Catalysed by GTP cyclohydrolase II: ribA (CNZW441b_0753); 3,4-dihydroxy 2-butanone 4-phosphate synthase / GTP cyclohydrolase II: ribAB (CNZW441b_0956).
2) 2,5-Diamino-6-(5-phospho-D-ribosylamino)pyrimidin-4(3H)-one => 5-Amino-6-(5'-phosphoribosylamino)uracil. 2,5-Diamino-6-(5-phospho-D-ribosylamino)pyrimidin-4(3H)-one + H2O <=> 5-Amino-6-(5'-phosphoribosylamino)uracil + Ammonia (R03459, EC 3.5.4.26). Catalysed by diaminohydroxyphosphoribosylaminopyrimidine deaminase / 5-amino-6-(5-phosphoribosylamino)uracil reductase: ribD (CNZW441b_0066).
3) 5-Amino-6-(5'-phosphoribosylamino)uracil => 5-Amino-6-(5'-phospho-D-ribitylamino)uracil. 5-Amino-6-(5'-phospho-D-ribitylamino)uracil + NADP+ <=> 5-Amino-6-(5'-phosphoribosylamino)uracil + NADPH + H+ (R03458, EC 1.1.1.193). Catalysed by diaminohydroxyphosphoribosylaminopyrimidine deaminase / 5-amino-6-(5-phosphoribosylamino)uracil reductase: ribD.
4) 5-Amino-6-(5'-phospho-D-ribitylamino)uracil => 5-Amino-6-(1-D-ribitylamino)uracil. Reaction R07280.
5) New starting compound: D-Ribulose 5-phosphate => L-3,4-Dihydroxybutan-2-one 4-phosphate. D-Ribulose 5-phosphate <=> L-3,4-Dihydroxybutan-2-one 4-phosphate + Formate (R07281, EC 4.1.99.12). Catalysed by 3,4-dihydroxy 2-butanone 4-phosphate synthase / GTP cyclohydrolase II: ribAB.
6) 5-Amino-6-(1-D-ribitylamino)uracil + L-3,4-Dihydroxybutan-2-one 4-phosphate => 6,7-Dimethyl-8-(D-ribityl)lumazine. 5-Amino-6-(1-D-ribitylamino)uracil + L-3,4-Dihydroxybutan-2-one 4-phosphate <=> 6,7-Dimethyl-8-(D-ribityl)lumazine + 2 H2O + Orthophosphate (R04457, EC 2.5.1.78). Catalysed by 6,7-dimethyl-8-ribityllumazine synthase: ribH (CNZW441b_0463).
7) 6,7-Dimethyl-8-(D-ribityl)lumazine => Riboflavin. 2 6,7-Dimethyl-8-(D-ribityl)lumazine <=> Riboflavin + 5-Amino-6-(1-D-ribitylamino)uracil (R00066, EC 2.5.1.9). Catalysed by riboflavin synthase: ribE (CNZW441b_0833).
8) Riboflavin => FMN. ATP + Riboflavin <=> ADP + FMN (R00549, EC 2.7.1.26). Catalysed by riboflavin kinase / FMN adenylyltransferase: ribF (CNZW441b_0855).
9) FMN => FAD. ATP + FMN <=> Diphosphate + FAD (R00161, EC 2.7.7.2). Catalysed by riboflavin kinase / FMN adenylyltransferase: ribF.

Further reactions
  Dimethylallyl phosphate + Reduced FMN => Prenylated FMNH2. Dimethylallyl phosphate + Reduced FMN <=> Prenylated FMNH2 + Orthophosphate (R11225, EC 2.5.1.129). Catalysed by flavin prenyltransferase: ubiX (CNZW441b_0932).
